L-histidine degradation into L-glutamate in Paenibacillus mucilaginosus 3016

Class: Amino-acid degradation. Proteins placed by automatic annotation (unreviewed entries).

Sub-pathway: N-formimidoyl-L-glutamate from L-histidine
Step 1 of 3: histidine ammonia-lyase (EC 4.3.1.3). Genes: hutH (PM3016_1753, H6NEX4)
  L-histidine = trans-urocanate + NH4(+) [RHEA:21232]
Step 2 of 3: urocanate hydratase (EC 4.2.1.49). Genes: hutU (PM3016_1754, H6NEX5)
  4-imidazolone-5-propanoate = trans-urocanate + H2O [RHEA:13101]
Step 3 of 3: imidazolonepropionase (EC 3.5.2.7). Genes: hutI (PM3016_1755, H6NEX6)
  4-imidazolone-5-propanoate + H2O = N-formimidoyl-L-glutamate [RHEA:23660]
